Pathway: Pentose phosphate pathway - Mucilaginibacter ginkgonis
KEGG pathway mgik00030
Organism: Mucilaginibacter ginkgonis (Prokaryotes > Bacteria > Bacteroidota > Mucilaginibacter)
The steps and any description are KEGG's general ones. This genome's genes are matched to them by orthology.
Class: Metabolism > Carbohydrate metabolism

The pentose phosphate pathway is a process of glucose turnover that produces NADPH as reducing equivalents and pentoses as essential parts of nucleotides. There are two different phases in the pathway. One is irreversible oxidative phase in which glucose-6P is converted to ribulose-5P by oxidative decarboxylation, and NADPH is generated. The other is reversible non-oxidative phase in which phosphorylated sugars are interconverted to generate xylulose-5P, ribulose-5P, and ribose-5P. Phosphoribosyl pyrophosphate (PRPP) formed from ribose-5P is an activated compound used in the biosynthesis of histidine and purine/pyrimidine nucleotides. This pathway map also shows the Entner-Doudoroff pathway where 6-P-gluconate is dehydrated and then cleaved into pyruvate and glyceraldehyde-3P.

Pentose phosphate pathway (Pentose phosphate cycle) (module M00004, complete in this genome):
Step 1: beta-D-Glucose 6-phosphate => D-Glucono-1,5-lactone 6-phosphate. beta-D-Glucose 6-phosphate + NADP+ <=> D-Glucono-1,5-lactone 6-phosphate + NADPH + H+ (R02736, EC 1.1.1.363, 1.1.1.49). Catalysed by glucose-6-phosphate 1-dehydrogenase: zwf (GO620_015630). Alternatively: beta-D-Glucose 6-phosphate + NAD+ <=> D-Glucono-1,5-lactone 6-phosphate + NADH + H+ (R10907, EC 1.1.1.363). Catalysed by glucose-6-phosphate 1-dehydrogenase: zwf.
Step 2: D-Glucono-1,5-lactone 6-phosphate => 6-Phospho-D-gluconate. D-Glucono-1,5-lactone 6-phosphate + H2O <=> 6-Phospho-D-gluconate (R02035, EC 3.1.1.31). Catalysed by 6-phosphogluconolactonase: pgl (GO620_015625); 6-phosphogluconolactonase: GO620_012325.
Step 3: 6-Phospho-D-gluconate => D-Ribulose 5-phosphate. 6-Phospho-D-gluconate + NADP+ <=> D-Ribulose 5-phosphate + CO2 + NADPH + H+ (R01528, EC 1.1.1.44). Catalysed by 6-phosphogluconate dehydrogenase: gnd (GO620_001000), gndA (GO620_015635). Alternatively: 6-Phospho-D-gluconate + NAD+ <=> D-Ribulose 5-phosphate + CO2 + NADH + H+ (R10221, EC 1.1.1.343). Catalysed by 6-phosphogluconate dehydrogenase: gnd, gndA.
Step 4: D-Ribulose 5-phosphate <=> D-Xylulose 5-phosphate (R01529, EC 5.1.3.1). Catalysed by ribulose-phosphate 3-epimerase: GO620_006980.
Step 5: From the product of step 3: D-Ribulose 5-phosphate <=> D-Ribose 5-phosphate. D-Ribose 5-phosphate <=> D-Ribulose 5-phosphate (R01056, EC 5.3.1.6). Catalysed by ribose 5-phosphate isomerase B: rpiB (GO620_011635), GO620_015650.
Step 6: D-Ribose 5-phosphate + D-Xylulose 5-phosphate <=> Sedoheptulose 7-phosphate + D-Glyceraldehyde 3-phosphate. Sedoheptulose 7-phosphate + D-Glyceraldehyde 3-phosphate <=> D-Ribose 5-phosphate + D-Xylulose 5-phosphate (R01641, EC 2.2.1.1). Catalysed by transketolase: tkt (GO620_015655).
Step 7: Sedoheptulose 7-phosphate + D-Glyceraldehyde 3-phosphate <=> D-Erythrose 4-phosphate + D-Fructose 6-phosphate (R08575, EC 2.2.1.2). Catalysed by transaldolase: tal (GO620_007175), tal (GO620_015645).
Step 8: D-Erythrose 4-phosphate + D-Xylulose 5-phosphate <=> D-Fructose 6-phosphate + D-Glyceraldehyde 3-phosphate. D-Fructose 6-phosphate + D-Glyceraldehyde 3-phosphate <=> D-Erythrose 4-phosphate + D-Xylulose 5-phosphate (R01067, EC 2.2.1.1). Catalysed by transketolase: tkt.
Step 9: D-Fructose 6-phosphate <=> alpha-D-Glucose 6-phosphate. alpha-D-Glucose 6-phosphate <=> D-Fructose 6-phosphate (R13199, EC 5.3.1.9). Catalysed by glucose-6-phosphate isomerase: pgi (GO620_015620).
Step 10: alpha-D-Glucose 6-phosphate <=> beta-D-Glucose 6-phosphate (R02739, EC 5.3.1.9). Catalysed by glucose-6-phosphate isomerase: pgi.

Formaldehyde assimilation, ribulose monophosphate pathway (module M00345, partly present):
Step 1: D-Ribulose 5-phosphate + Formaldehyde <=> D-arabino-Hex-3-ulose 6-phosphate. Reaction R05338. No gene is listed for this step.
Step 2: D-arabino-Hex-3-ulose 6-phosphate <=> D-Fructose 6-phosphate. Reaction R05339. No gene is listed for this step.
Step 3: D-Fructose 6-phosphate => D-Fructose 1,6-bisphosphate. ATP + D-Fructose 6-phosphate <=> ADP + D-Fructose 1,6-bisphosphate (R00756, EC 2.7.1.11). Catalysed by 6-phosphofructokinase 1: pfkA (GO620_002965), pfkA (GO620_014060).
Step 4: D-Fructose 1,6-bisphosphate <=> D-Glyceraldehyde 3-phosphate. D-Fructose 1,6-bisphosphate <=> Glycerone phosphate + D-Glyceraldehyde 3-phosphate (R01068, EC 4.1.2.13). Catalysed by fructose-bisphosphate aldolase, class II: fbaA (GO620_004850); fructose-bisphosphate aldolase, class I: GO620_010945.

Further reactions:
  2-Dehydro-3-deoxy-6-phospho-D-gluconate <=> D-Glyceraldehyde 3-phosphate + Pyruvate (R05605, EC 4.1.2.14). Catalysed by 2-dehydro-3-deoxyphosphogluconate aldolase / (4S)-4-hydroxy-2-oxoglutarate aldolase: GO620_002995.
  D-Ribose 5-phosphate <=> 5-Phospho-alpha-D-ribose 1-diphosphate. ATP + D-Ribose 5-phosphate <=> AMP + 5-Phospho-alpha-D-ribose 1-diphosphate (R01049, EC 2.7.6.1). Catalysed by ribose-phosphate pyrophosphokinase: GO620_010580.
  2-Dehydro-3-deoxy-D-gluconate => 2-Dehydro-3-deoxy-6-phospho-D-gluconate. ATP + 2-Dehydro-3-deoxy-D-gluconate <=> ADP + 2-Dehydro-3-deoxy-6-phospho-D-gluconate (R01541, EC 2.7.1.45). Catalysed by 2-dehydro-3-deoxygluconokinase: GO620_003000.
  alpha-D-Glucose 6-phosphate <=> beta-D-Fructose 6-phosphate (R02740, EC 5.3.1.9). Catalysed by glucose-6-phosphate isomerase: pgi.
  alpha-D-Ribose 1-phosphate <=> D-Ribose 5-phosphate (R01057, EC 5.4.2.2). Catalysed by phosphoglucomutase: GO620_006850.
  beta-D-Glucose <=> D-Glucono-1,5-lactone. beta-D-Glucose + NAD+ <=> D-Glucono-1,5-lactone + NADH + H+ (R01520, EC 1.1.1.47). Catalysed by glucose 1-dehydrogenase: GO620_006855.
  beta-D-Glucose <=> D-Glucono-1,5-lactone. beta-D-Glucose + NADP+ <=> D-Glucono-1,5-lactone + NADPH + H+ (R01521, EC 1.1.1.47). Catalysed by glucose 1-dehydrogenase: GO620_006855.

Compounds on the reference map, across all species:
Pyruvate; D-Glucose; D-Fructose 6-phosphate; D-Ribose 5-phosphate; D-Glyceraldehyde 3-phosphate; 5-Phospho-alpha-D-ribose 1-diphosphate; D-Ribose; 3-Phospho-D-glycerate; D-Glucono-1,5-lactone; D-Ribulose 5-phosphate; 2-Dehydro-3-deoxy-D-gluconate; beta-D-Glucose; D-Xylulose 5-phosphate; D-Gluconic acid; D-Glycerate; D-Erythrose 4-phosphate; 6-Phospho-D-gluconate; D-Fructose 1,6-bisphosphate; D-Glyceraldehyde; alpha-D-Ribose 1-phosphate; 2-Phospho-D-glycerate; alpha-D-Glucose 6-phosphate; 2-Deoxy-D-ribose 1-phosphate; 2-Deoxy-D-ribose 5-phosphate; D-Ribose 1,5-bisphosphate; beta-D-Glucose 6-phosphate; D-Ribulose 1,5-bisphosphate; 6-Phospho-2-dehydro-D-gluconate; D-Glucono-1,5-lactone 6-phosphate; Deoxyribose; Sedoheptulose; 2-Amino-2-deoxy-D-gluconate; 2-Dehydro-3-deoxy-6-phospho-D-gluconate; Sedoheptulose 7-phosphate; D-arabino-Hex-3-ulose 6-phosphate; 2-Keto-D-gluconic acid; D-Glucosaminate-6-phosphate

Modules complete in this genome:
  Pentose phosphate pathway (Pentose phosphate cycle) (M00004)
  PRPP biosynthesis, ribose-5P => PRPP (M00005)
  Pentose phosphate pathway, oxidative phase, glucose-6P => ribulose-5P (M00006)
  Pentose phosphate pathway, non-oxidative phase, fructose-6P => ribose-5P (M00007)

Related pathways:
  Glycolysis / Gluconeogenesis; Pentose and glucuronate interconversions; Galactose metabolism; Purine metabolism; Pyrimidine metabolism; Histidine metabolism; Glyoxylate and dicarboxylate metabolism; Vitamin B6 metabolism
